# Coenzyme metabolism > pyridoxalphosphate biosynthesis > pyridoxal 5'-phosphate synthase complex > glutaminase component

Organism: Oropetium thomaeum
Source: MapMan bin assignment (PLAZA 5.0)

Genes assigned to this bin (1):
- Ot_Chr1_g14262

Identifier: 7.7.1.2
Parent bin: Coenzyme metabolism > pyridoxalphosphate biosynthesis > pyridoxal 5'-phosphate synthase complex
